Organism: Paraburkholderia panacisoli. Proteins placed by automatic annotation (unreviewed entries).

Member: dTDP-4-dehydrorhamnose 3,5-epimerase (EC 5.1.3.13). Genes: rfbC (FVF58_37240, A0A5B0GIQ7), rfbC (FVF58_26210, A0A5B0GUF9)
  dTDP-4-dehydro-6-deoxy-alpha-D-glucose = dTDP-4-dehydro-beta-L-rhamnose [RHEA:16969]
Member: dTDP-4-dehydrorhamnose reductase (EC 1.1.1.133). Genes: rfbD (FVF58_37235, A0A5B0GGT3), FVF58_25860 (A0A5B0GU97)
  dTDP-beta-L-rhamnose + NADP(+) = dTDP-4-dehydro-beta-L-rhamnose + NADPH + H(+) [RHEA:21796]

Pathway: dTDP-L-rhamnose biosynthesis (carbohydrate biosynthesis) in Paraburkholderia panacisoli.
